Organism: Candidatus Enterovibrio escicola. Proteins placed by automatic annotation (unreviewed entries).

Other members. Genes: efp (BTN49_1732, A0A2A5T3S2)

Pathway: polypeptide chain elongation (protein biosynthesis) in Candidatus Enterovibrio escicola.
